Clusters of the STRING functional association network
Organism: Escherichia coli CFT073

Mixed, incl. Lipoprotein localization, and Tetratricopeptide repeat: lspA, lnt, ybgC, tolQ, tolR, tolB, pal, ybgF, c0823, lolA, lolC, lolD, lolE, hemM, lgt
Lipoprotein localization: lolA, lolC, lolD, lolE, hemM
Mixed, incl. Protein import, and Biopolymer transport protein ExbD/TolR: ybgC, tolQ, tolR, tolB, pal
Mixed, incl. Peptidase M50, and Sigma-70, region 4: yaeL, rseC, rseB, rseA, rpoE, degS
Mixed, incl. Surface antigen D15-like, and CNNM, transmembrane domain: ytfL, msrA, ytfM, ytfN, ytfP
Ribosome: rplS, rpsP, rpsO, rpmA, rpsI, rpsK, rplA, rplJ, rplL, rpsF, rpsR, rplI
Mostly uncharacterized, incl. Negative regulation of cellular metabolic process, and Adenine modification methylase, M.EcoRV-type: ybeD, fur, fldA, ybfE, tolA, c0941, fadR, ychM, prc, proQ, yebF, yebG, c2723, yejK, yejL, yejM, yfbS, yfbU, yfbV, c2837, gcvR, syd, ygdE, ygdD, gcvA, c3379, yhbM, argR, slyX, dam, yifA, yifE, yigA, yihI, menG, metJ, yijC, yjgD
Mixed, incl. Negative regulation of cellular metabolic process, and Adenine modification methylase, M.EcoRV-type: ybeD, fur, fldA, ybfE, tolA, c0941, fadR, ychM, prc, proQ, yebF, yebG, c2723, yejK, yejL, yejM, yfbS, yfbU, yfbV, c2837, syd, yhbM, argR, slyX, dam, yifA, yifE, yigA, yihI, menG, metJ, yijC, yjgD
Mixed, incl. Negative regulation of cellular metabolic process, and Adenine modification methylase, M.EcoRV-type: ybeD, fur, fldA, ybfE, tolA, c0941, fadR, prc, proQ, yebF, yebG, c2723, yejK, yejL, yejM, syd, yhbM, argR, slyX, dam, yifA, yifE, yigA, yihI, menG, metJ, yijC, yjgD
Mixed, incl. Negative regulation of cellular metabolic process, and Arginine binding: ybeD, tolA, fadR, prc, proQ, c2723, yejK, yejL, yejM, syd, yhbM, argR, slyX, yifA, yifE, yigA, yihI, menG, metJ, yijC, yjgD
Mixed, incl. Endoribonuclease inhibitor activity, and Regulation of fatty acid metabolic process: ybeD, tolA, fadR, prc, proQ, syd, yhbM, argR, slyX, yigA, yihI, menG, metJ, yijC, yjgD
Large ribosomal subunit, and Ribosomal protein L7/L12, C-terminal/adaptor protein ClpS-like: rplS, rpmA, rplA, rplJ, rplL
Mixed, incl. Regulation of fatty acid metabolic process, and Arginine binding: fadR, prc, proQ, yhbM, argR, metJ, yijC
Mixed, incl. Bacteriocin transport, and Enzyme activator activity: ybeD, tolA, syd, slyX, yigA, yihI
Mixed, incl. STAS domain, and TrkA-C domain: ychM, yfbS, yfbU, yfbV, c2837
Mixed, incl. Ribosomal RNA methyltransferase, FtsJ domain, and ACT domain: gcvR, ygdE, ygdD, gcvA, c3379
Mixed, incl. FAD dependent oxidoreductase: yliH, yceO, solA, yceP, yjaA
Mixed, incl. Glycerolipid biosynthetic process, and Undecaprenyl-diphosphatase activity: yaeS, cdsA, pgpA, ybhO, ybjG, ymdB, ymdC, cls, pgpB, pgsA, yfhB, pssA, ygeD, aas, bacA, pldA, psd
Mixed, incl. Phosphatidylglycerol metabolic process, and Undecaprenyl-diphosphatase activity: yaeS, cdsA, pgpA, ybhO, ybjG, ymdB, ymdC, cls, pgpB, pgsA, yfhB, bacA
Phosphatidylglycerol metabolic process, and Acid phosphatase homologues: pgpA, ybhO, cls, pgpB, pgsA, yfhB
Mixed, incl. Phospholipid transport, and Linoleic acid metabolism: pssA, ygeD, aas, pldA, psd
Mixed, incl. Pirin, and Copper transport protein C/D: ybiJ, pphA, c2248, yebY, yebZ, yobA, ygdQ, ygdR, c3429, ygiD, yqjF, yhaJ, yhaK, yhaL, yhhW
Copper transport protein C/D, and Myosin phosphatase activity: pphA, c2248, yebY, yebZ, yobA
Mixed, incl. Pirin, and DoxX: ybiJ, ygiD, yqjF, yhaJ, yhaK, yhhW
Regulation of cell shape, and Cell division site: yabB, yabC, ftsL, ftsI, murE, murF, mraY, murD, ftsW, murG, murC, ddlB, ftsQ, ftsA, ftsZ, mrcB, yaiH, ddlA, dacA, mrdB, mrdA, dacC, ftsK, c1337, mviN, ycfM, ydhO, yebA, dacD, pbpG, spr, zipA, amiA, yfgA, ygbQ, amiC, ygeR, yraM, dacB, murA, mtgA, yhbL, yhcC, c3972, mreD, mreC, mreB, mrcA, ftsX, ftsE, ftsN, murI, murB, alr, amiB
Regulation of cell shape, and Cell division site: yabB, yabC, ftsL, ftsI, murE, murF, mraY, murD, ftsW, murG, murC, ddlB, ftsQ, ftsA, ftsZ, mrcB, yaiH, ddlA, dacA, mrdB, mrdA, dacC, ftsK, ycfM, ydhO, yebA, dacD, pbpG, spr, zipA, amiA, yfgA, ygbQ, amiC, ygeR, yraM, dacB, murA, mreD, mreC, mreB, mrcA, ftsX, ftsE, ftsN, murI, murB, alr, amiB
Cell shape, and Cell division site: yabB, yabC, ftsL, ftsI, murE, murF, mraY, murD, ftsW, murG, murC, ddlB, ftsQ, ftsA, ftsZ, ddlA, mrdB, mrdA, ftsK, zipA, yfgA, ygbQ, murA, mreD, mreC, mreB, ftsX, ftsE, ftsN, murI, murB, alr
Mixed, incl. Cell division site, and Penicillin-binding protein, dimerisation domain: ftsL, ftsI, ftsW, ftsQ, ftsA, ftsZ, mrdB, mrdA, ftsK, zipA, yfgA, ygbQ, mreD, mreC, mreB, ftsX, ftsE, ftsN
Cell division site, and ABC transporter, lipoprotein release, LolD-like: ftsL, ftsI, ftsW, ftsQ, ftsA, ftsZ, ftsK, zipA, ygbQ, ftsX, ftsE, ftsN
Cell division site, and Penicillin-binding protein, dimerisation domain: ftsI, ftsW, ftsA, ftsZ, ftsK, zipA, ftsN
Regulation of cell shape: mrdB, mrdA, yfgA, mreD, mreC, mreB
Vancomycin resistance, and Mur ligase, central: murE, murF, mraY, murD, murG, murC, ddlB, ddlA, murA, murB, alr
Mur ligase, central, and Glycosyl transferase, family 4: murE, murF, mraY, murD, murG, murC
Serine-type D-Ala-D-Ala carboxypeptidase activity, and Capsule organization: mrcB, yaiH, dacA, dacC, ycfM, ydhO, yebA, dacD, pbpG, spr, yraM, dacB, mrcA
Penicillin-binding protein, C-terminal domain superfamily, and Beta-lactamase: yaiH, dacA, dacC, dacD, dacB
Elongation factor, and Elongation factor Tu domain 2: tsf, rpsA, tufA, fusA, rpsL, tufB
Mixed, incl. Lytic transglycosylase activity, and TatD related DNase: dniR, c1363, c1367, c1368, yceG, ycfH, mltE, yfhD, mltB, mltA, mltC, slt
Transglycosylase SLT domain 1, and RlpA-like domain superfamily: dniR, yfhD, mltB, mltA, mltC, slt
Mixed, incl. TatD related DNase, and Lytic endotransglycosylase activity: c1363, c1367, c1368, yceG, ycfH
Mixed, incl. Mce/MlaD, and Intermembrane transport protein PqiA-like: ycbY, uup, pqiA, pqiB, ymbA, yebS, yebT, vacJ, ptsP, yrbB, yrbC, yrbD, yrbE, yrbF, yrbG, yhbH, ptsN, yhbJ, ptsO
